Pathway: Base excision repair - Actinobaculum sp. 313
KEGG pathway actt03410
Organism: Actinobaculum sp. 313 (Prokaryotes > Bacteria > Actinomycetota > Actinobaculum)
Genes are placed on KEGG's reference pathway by orthology. The organism may not use every step.
Class: Genetic Information Processing > Replication and repair

Base excision repair (BER) is the predominant DNA damage repair pathway for the processing of small base lesions, derived from oxidation and alkylation damages. BER is normally defined as DNA repair initiated by lesion-specific DNA glycosylases and completed by either of the two sub-pathways: short-patch BER where only one nucleotide is replaced and long-patch BER where 2-13 nucleotides are replaced. Each sub-pathway of BER relies on the formation of protein complexes that assemble at the site of the DNA lesion and facilitate repair in a coordinated fashion. This process of complex formation appears to provide an increase in specificity and efficiency to the BER pathway, thereby facilitating the maintenance of genome integrity by preventing the accumulation of highly toxic repair intermediates.

## Genes
nth (DDD63_01215): endonuclease III [K10773; EC 3.2.2.-, 4.2.99.18]
DDD63_01505: uracil-DNA glycosylase [K03648; EC 3.2.2.27]
DDD63_09600: adenine glycosylase [K03575; EC 3.2.2.31]
DDD63_06505: DNA-3-methyladenine glycosylase [K03652; EC 3.2.2.21]
DDD63_05010: DNA-formamidopyrimidine glycosylase [K10563; EC 3.2.2.23, 4.2.99.18]
DDD63_10580: endonuclease VIII [K05522; EC 3.2.2.-, 4.2.99.18]
DDD63_07785: 3-methyladenine DNA glycosylase [K01246; EC 3.2.2.20]
DDD63_10545: exodeoxyribonuclease III [K01142; EC 3.1.11.2]
DDD63_04465: exodeoxyribonuclease III [K01142; EC 3.1.11.2]
